Riboflavin metabolism - Falco peregrinus (peregrine falcon)
KEGG pathway fpg00740
Organism: Falco peregrinus (peregrine falcon) (Eukaryotes > Animals > Birds > Falconiformes)
Derived from the reference map by orthology, which does not show that the pathway is active here.
Class: Metabolism > Metabolism of cofactors and vitamins

## Reactions
- Riboflavin => FMN. ATP + Riboflavin <=> ADP + FMN (R00549, EC 2.7.1.26). Catalysed by riboflavin kinase: RFK (101911938).
- FMN => FAD. ATP + FMN <=> Diphosphate + FAD (R00161, EC 2.7.7.2). Catalysed by FAD synthetase: FLAD1 (101919247).
- FMN => Riboflavin. FMN + H2O <=> Riboflavin + Orthophosphate (R00548, EC 3.1.3.2). Catalysed by tartrate-resistant acid phosphatase type 5: ACP5 (101915151); low molecular weight phosphotyrosine protein phosphatase: ACP1 (101921854); lysosomal acid phosphatase: ACP2 (101910990).
- FAD => FMN. FAD + H2O <=> AMP + FMN (R00160, EC 3.6.1.9). Catalysed by ectonucleotide pyrophosphatase/phosphodiesterase family member 1/3: ENPP3 (101922223), ENPP1 (101923444).
